RHOBTB1 GTPase cycle

Organism: Dictyostelium discoideum
Source: Reactome R-DDI-9013422

Inferred computationally, by protein orthology, from the curated human pathway; names of forms and residue numbers follow that pathway's proteins.

Part of: RHOBTB GTPase Cycle

PMID: 18298893, 27314390, 32354068

Steps in order:

Reaction 1: RHOBTB1 binds GTP
Reaction: Homologues of RHOBTB1 [endosome membrane] + GTP [cytosol] -> RHOBTB1:GTP [endosome membrane]
Where:
  Homologues of RHOBTB1 = any of RHOBTB1 (racD), RHOBTB1 (gemA), RHOBTB1 (racJ), RHOBTB1 (racI)
  RHOBTB1:GTP = complex of Homologues of RHOBTB1, GTP
PMID: 27314390, 31871319, 24608665
Next: step 2

Reaction 2: RHOBTB1 binds interacting proteins at the endosome membrane
Reaction: RHOBTB1 interacting proteins [cytosol] + RHOBTB1:GTP [endosome membrane] -> RHOBTB1:GTP:RHOBTB1 interacting proteins [endosome membrane]
Where:
  RHOBTB1 interacting proteins = any of culC, Homologues of PDE5A, CCT2, CCT7, csn2, csn4, csn1, Homologues of MYO6, RBBP6 (DDB_G0279003), RBMX (DDB_G0290307), bre1, STK38 (ndrB), TRA2B (DDB_G0290307), Homologues of TXNL1
  Homologues of PDE5A = any of PDE5A (pde3), PDE5A (Pde4)
  Homologues of MYO6 = any of MYO6 (myoH), MYO6 (myoJ), MYO6 (myoM), MYO6 (myoI)
  Homologues of TXNL1 = any of trxE, TXNL1 (DDB_G0276057)
  RHOBTB1:GTP:RHOBTB1 interacting proteins = complex of RHOBTB1 interacting proteins, RHOBTB1:GTP
PMID: 30896450, 31431478, 31871319, 18835386

Members (22): DDB_G0276057, DDB_G0279003, DDB_G0290307, Pde4, bre1, cct2, cct7, csn1, csn2, csn4, culC, gemA, myoH, myoI, myoJ, myoM, ndrB, pde3, racD, racI, racJ, trxE